A KEGG organism pathway
Organism: Roseobacter denitrificans (Prokaryotes > Bacteria > Alphaproteobacteria > Roseobacter)
The steps and any description are KEGG's general ones. This genome's genes are matched to them by orthology.

[Reaction sequence 1]
(1) D-Fructose 6-phosphate <=> D-Mannose 6-phosphate. D-Mannose 6-phosphate <=> D-Fructose 6-phosphate (R00772, EC 5.3.1.8). Catalysed by mannose-1-phosphate guanylyltransferase / mannose-6-phosphate isomerase: xanB (RD1_B0036).
(2) D-Mannose 6-phosphate <=> D-Mannose 1-phosphate (R01818, EC 5.4.2.8). Catalysed by phosphomannomutase: noeK (RD1_B0016).
(3) D-Mannose 1-phosphate => GDP-mannose. GTP + D-Mannose 1-phosphate <=> Diphosphate + GDP-mannose (R00885, EC 2.7.7.13). Catalysed by mannose-1-phosphate guanylyltransferase / mannose-6-phosphate isomerase: xanB.

[Further reactions]
  D-Fructose => D-Fructose 6-phosphate. ATP + D-Fructose <=> ADP + D-Fructose 6-phosphate (R00760, EC 2.7.1.4). Catalysed by fructokinase: frk (RD1_2877).
  D-Fructose 1,6-bisphosphate => D-Fructose 6-phosphate. D-Fructose 1,6-bisphosphate + H2O <=> D-Fructose 6-phosphate + Orthophosphate (R00762, EC 3.1.3.11). Catalysed by fructose-1,6-bisphosphatase II / sedoheptulose-1,7-bisphosphatase: glpX (RD1_2537).
  D-Fructose 1,6-bisphosphate <=> D-Glyceraldehyde 3-phosphate. D-Fructose 1,6-bisphosphate <=> Glycerone phosphate + D-Glyceraldehyde 3-phosphate (R01068, EC 4.1.2.13). Catalysed by fructose-bisphosphate aldolase, class I: fda (RD1_2270); fructose-bisphosphate aldolase, class II: fba (RD1_0218).
  D-Glyceraldehyde 3-phosphate <=> Glycerone phosphate (R01015, EC 5.3.1.1). Catalysed by triosephosphate isomerase (TIM): tpiA (RD1_2961).
  D-Fructose 1-phosphate <=> Glycerone phosphate + D-Glyceraldehyde (R02568, EC 4.1.2.13). Catalysed by fructose-bisphosphate aldolase, class I: fda; fructose-bisphosphate aldolase, class II: fba.
  D-Mannose => D-Mannose 6-phosphate. Protein N(pi)-phospho-L-histidine + D-Mannose <=> Protein histidine + D-Mannose 6-phosphate (R02630, EC 2.7.1.191). Catalysed by mannose PTS system EIIA component: RD1_1382.
  2-(alpha-D-Mannosyl)-3-phosphoglycerate => 2-O-(alpha-D-Mannosyl)-D-glycerate. 2-(alpha-D-Mannosyl)-3-phosphoglycerate + H2O <=> 2-O-(alpha-D-Mannosyl)-D-glycerate + Orthophosphate (R05790, EC 3.1.3.70). Catalysed by mannosyl-3-phosphoglycerate phosphatase: mpgP (RD1_3713).
  L-Rhamnose <=> L-Rhamnulose (R02437, EC 5.3.1.14). Catalysed by L-rhamnose isomerase / sugar isomerase: RD1_3084.
  2-Dehydro-3-deoxy-L-rhamnonate => 2,4-Diketo-3-deoxy-L-fuconate. 2-Dehydro-3-deoxy-L-rhamnonate + NAD+ <=> 2,4-Diketo-3-deoxy-L-fuconate + NADH + H+ (R11339, EC 1.1.1.401). Catalysed by 2-dehydro-3-deoxy-L-rhamnonate dehydrogenase (NAD+): RD1_3872.
  alpha-D-Glucose <=> D-Fructose (R00878, EC 5.3.1.5). Catalysed by xylose isomerase: xylA (RD1_3705), xylA (RD1_3765).
  L-Fuculose 1-phosphate => (S)-Lactaldehyde + Glycerone phosphate. L-Fuculose 1-phosphate <=> Glycerone phosphate + (S)-Lactaldehyde (R02262, EC 4.1.2.17). Catalysed by L-fuculose-phosphate aldolase: fucA (RD1_3632).
  L-Fucose => L-Fucono-1,5-lactone. L-Fucose + NAD+ <=> L-Fucono-1,5-lactone + NADH + H+ (R08926, EC 1.1.1.122). Catalysed by D-threo-aldose 1-dehydrogenase: RD1_0506, RD1_3762.
  L-Fucono-1,5-lactone => L-Fuconate. L-Fucono-1,5-lactone + H2O <=> L-Fuconate (R10689, EC 3.1.1.120). Catalysed by L-fucono-1,5-lactonase: RD1_3763.
  2-Dehydro-3-deoxy-L-fuconate => 2,4-Diketo-3-deoxy-L-fuconate. 2-Dehydro-3-deoxy-L-fuconate + NAD+ <=> 2,4-Diketo-3-deoxy-L-fuconate + NADH + H+ (R10690, EC 1.1.1.434). Catalysed by 2-dehydro-3-deoxy-L-fuconate 4-dehydrogenase: RD1_0685.
  Mannitol <=> D-Fructose. Mannitol + NAD+ <=> D-Fructose + NADH + H+ (R00868, EC 1.1.1.67). Catalysed by mannitol 2-dehydrogenase: mtlK (RD1_1481).

[Compounds on the reference map, across all species]
D-Fructose 6-phosphate; D-Fructose; GDP-mannose; Glycerone phosphate; D-Glyceraldehyde 3-phosphate; D-Mannose; (S)-Lactate; L-Sorbose; alpha-D-Glucose; D-Mannose 6-phosphate; GDP-L-fucose; D-Fructose 1,6-bisphosphate; Mannitol; (S)-Lactaldehyde; Mannan; L-Rhamnose; D-Glyceraldehyde; D-Mannose 1-phosphate; D-Mannitol 1-phosphate; beta-D-Fructose 2,6-bisphosphate; D-Sorbitol; L-Rhamnulose; GDP-D-mannuronate; L-Fucose; D-Fructose 1-phosphate; Sorbitol 6-phosphate; L-Fuculose 1-phosphate; L-Rhamnulose 1-phosphate; GDP-4-dehydro-6-deoxy-D-mannose; Fructan; D-Allose; L-Fuconate; L-Fuculose; (Alginate)n; L-Rhamnonate; L-Rhamnofuranose; 1,4-beta-D-Mannan; Sorbose 1-phosphate; D-Allose 6-phosphate; GDP-6-deoxy-D-talose; L-Fucose 1-phosphate; L-Rhamnono-1,4-lactone; GDP-6-deoxy-D-mannose; beta-D-Fructose 2-phosphate; 2-Dehydro-3-deoxy-L-fuconate; 2-Dehydro-3-deoxy-L-rhamnonate; (beta-D-Mannuronate)n; Oligouronide with 4-deoxy-alpha-L-erythro-hex-4-enopyranuronosyl group; ADP-mannose; 2-(alpha-D-Mannosyl)-3-phosphoglycerate; 2-O-(alpha-D-Mannosyl)-D-glycerate; L-Fucono-1,5-lactone; D-Allulose 6-phosphate; 2,4-Diketo-3-deoxy-L-fuconate; beta-L-Fucopyranose

Name of this pathway: Fructose and mannose metabolism - Roseobacter denitrificans
KEGG pathway rde00051
Class: Metabolism > Carbohydrate metabolism

[Modules complete in this genome]
  GDP-Man biosynthesis, Fru-6P => GDP-Man (M01000)

[Related pathways]
  Glycolysis / Gluconeogenesis; Galactose metabolism; Ascorbate and aldarate metabolism; Amino sugar and nucleotide sugar metabolism; Pyruvate metabolism
